Cell cycle organisation > organellar DNA replication > DNA gyrase complex
Durio zibethinus, MapMan bin assignment (PLAZA 5.0)

Identifier: 13.5.3
Parent bin: Cell cycle organisation > organellar DNA replication
Child terms with annotated genes: Cell cycle organisation > organellar DNA replication > DNA gyrase complex > subunit A (1); Cell cycle organisation > organellar DNA replication > DNA gyrase complex > subunit B (1)

Cell cycle organisation > organellar DNA replication > DNA gyrase complex > subunit A (1):
- Duzib106G1854

Cell cycle organisation > organellar DNA replication > DNA gyrase complex > subunit B (1):
Duzib128G0786
